Pyruvate fermentation to lactate in Canis lupus dingo

Class: Fermentation. Proteins placed by automatic annotation (unreviewed entries).

Sub-pathway: (S)-lactate from pyruvate
Step 1 of 1: L-lactate dehydrogenase (EC 1.1.1.27). Genes: LOC112651742 (A0A8C0JJM3), ENSCAFG00020001377.1 (A0A8C0JLB7), LDHB (A0A8C0K202), ENSCAFG00020011729.1 (A0A8C0KG27), LOC112662359 (A0A8C0KIH5), ENSCAFG00020013951.1 (A0A8C0KM38), LOC112678459 (A0A8C0KNC2), LOC112667723 (A0A8C0L2Q2), LDHA (A0A8C0L334), ENSCAFG00020017776.1 (A0A8C0R2Y4)
  (S)-lactate + NAD(+) = pyruvate + NADH + H(+) [RHEA:23444]

Not placed at a step:
Other members. Genes: ENSCAFG00020019402.1 (A0A8C0L4L5)
